Propanoate metabolism - Luteimonas fraxinea
KEGG pathway lfx00640
Organism: Luteimonas fraxinea (Prokaryotes > Bacteria > other Gammaproteobacteria > Luteimonas)
The steps and any description are KEGG's general ones. This genome's genes are matched to them by orthology.
Class: Metabolism > Carbohydrate metabolism

Methylcitrate cycle (module M00982, complete in this genome)
1. Oxaloacetate + Propanoyl-CoA <=> 2-Methylcitrate. 2-Methylcitrate + CoA <=> Propanoyl-CoA + Oxaloacetate + H2O (R00931, EC 2.3.3.5). Catalysed by 2-methylcitrate synthase: prpC (LU699_03570).
2. 2-Methylcitrate => 2-Methyl-trans-aconitate. 2-Methylcitrate <=> 2-Methyl-trans-aconitate + H2O (R11263, EC 4.2.1.117). Catalysed by 2-methylcitrate dehydratase (2-methyl-trans-aconitate forming): acnD (LU699_03565).
3. 2-Methyl-trans-aconitate <=> (Z)-But-2-ene-1,2,3-tricarboxylate (R11264, EC 5.3.3.-). Catalysed by 2-methylaconitate isomerase: prpF (LU699_03555).
4. (Z)-But-2-ene-1,2,3-tricarboxylate <=> (2S,3R)-3-Hydroxybutane-1,2,3-tricarboxylate. (2S,3R)-3-Hydroxybutane-1,2,3-tricarboxylate <=> (Z)-But-2-ene-1,2,3-tricarboxylate + H2O (R04425, EC 4.2.1.99). Catalysed by aconitate hydratase 2 / 2-methylisocitrate dehydratase: acnB (LU699_17445); aconitate hydratase A / 2-methylisocitrate dehydratase: acnA (LU699_17400).
5. (2S,3R)-3-Hydroxybutane-1,2,3-tricarboxylate <=> Succinate. (2S,3R)-3-Hydroxybutane-1,2,3-tricarboxylate <=> Pyruvate + Succinate (R00409, EC 4.1.3.30). Catalysed by isocitrate/methylisocitrate lyase: aceA (LU699_08330); methylisocitrate lyase: prpB (LU699_03575).
6. Succinate => Fumarate. Quinone + Succinate <=> Hydroquinone + Fumarate (R02164, EC 1.3.5.1). Catalysed by succinate dehydrogenase flavoprotein subunit: sdhA (LU699_16295); succinate dehydrogenase iron-sulfur subunit: LU699_16300; succinate dehydrogenase cytochrome b subunit: sdhC (LU699_16285); succinate dehydrogenase membrane anchor subunit: sdhD (LU699_16290).
7. Fumarate => (S)-Malate. (S)-Malate <=> Fumarate + H2O (R01082, EC 4.2.1.2). Catalysed by fumarate hydratase, class I: LU699_16180; fumarate hydratase, class II: LU699_00940.
8. (S)-Malate => Oxaloacetate. (S)-Malate + NAD+ <=> Oxaloacetate + NADH + H+ (R00342, EC 1.1.1.37). Catalysed by malate dehydrogenase: LU699_03590.

Further reactions
* Propenoyl-CoA <=> 3-Hydroxypropionyl-CoA. 3-Hydroxypropionyl-CoA <=> Propenoyl-CoA + H2O (R03045, EC 4.2.1.17). Catalysed by 3-hydroxyacyl-CoA dehydrogenase / enoyl-CoA hydratase / 3-hydroxybutyryl-CoA epimerase: LU699_00705.
* Propanoyl-CoA <=> Propionyladenylate. Propionyladenylate + CoA <=> AMP + Propanoyl-CoA (R00926, EC 6.2.1.1, 6.2.1.17). Catalysed by acetyl-CoA synthetase: acs (LU699_10750); propionyl-CoA synthetase: prpE (LU699_03585).
* Propionyladenylate <=> Propanoate. ATP + Propanoate <=> Diphosphate + Propionyladenylate (R01354, EC 6.2.1.1, 6.2.1.17). Catalysed by acetyl-CoA synthetase: acs; propionyl-CoA synthetase: prpE.
* Propanoyl phosphate <=> Propanoyl-CoA. Propanoyl-CoA + Orthophosphate <=> Propanoyl phosphate + CoA (R00921, EC 2.3.1.8). Catalysed by phosphate acetyltransferase: LU699_06790.
* Thiamin diphosphate + 2-Oxobutanoate => 2-(alpha-Hydroxypropyl)thiamine diphosphate. 2-Oxobutanoate + Thiamin diphosphate <=> 2-(alpha-Hydroxypropyl)thiamine diphosphate + CO2 (R10996, EC 1.2.4.4). Catalysed by 2-oxoisovalerate dehydrogenase E1 component subunit alpha: LU699_17755; 2-oxoisovalerate dehydrogenase E1 component subunit beta: LU699_17760; 2-oxoisovalerate dehydrogenase E1 component: LU699_16265.
* 2-(alpha-Hydroxypropyl)thiamine diphosphate + Enzyme N6-(lipoyl)lysine <=> Enzyme N6-(S-propyldihydrolipoyl)lysine + Thiamin diphosphate (R10997, EC 1.2.4.4). Catalysed by 2-oxoisovalerate dehydrogenase E1 component subunit alpha: LU699_17755; 2-oxoisovalerate dehydrogenase E1 component subunit beta: LU699_17760; 2-oxoisovalerate dehydrogenase E1 component: LU699_16265.
* Enzyme N6-(S-propyldihydrolipoyl)lysine => Enzyme N6-(dihydrolipoyl)lysine + Propanoyl-CoA. Propanoyl-CoA + Enzyme N6-(dihydrolipoyl)lysine <=> CoA + Enzyme N6-(S-propyldihydrolipoyl)lysine (R10998, EC 2.3.1.168). Catalysed by 2-oxoisovalerate dehydrogenase E2 component (dihydrolipoyl transacylase): LU699_17765.
* Enzyme N6-(dihydrolipoyl)lysine => Enzyme N6-(lipoyl)lysine. Enzyme N6-(dihydrolipoyl)lysine + NAD+ <=> Enzyme N6-(lipoyl)lysine + NADH + H+ (R07618, EC 1.8.1.4). Catalysed by dihydrolipoyl dehydrogenase: lpdA (LU699_00980), lpdA (LU699_11215), lpdA (LU699_17770).
* Propanoate <=> Propanoyl phosphate. ATP + Propanoate <=> ADP + Propanoyl phosphate (R01353, EC 2.7.2.1). Catalysed by acetate kinase: LU699_06780.
* Propenoyl-CoA => Propanoyl-CoA. Propanoyl-CoA + NADP+ <=> Propenoyl-CoA + NADPH + H+ (R00919, EC 1.3.1.-). Catalysed by acrylyl-CoA reductase (NADPH): LU699_00995.
* Acetyl-CoA => Malonyl-CoA. ATP + Acetyl-CoA + HCO3- <=> ADP + Orthophosphate + Malonyl-CoA (R00742, EC 6.4.1.2). Catalysed by acetyl-CoA carboxylase, biotin carboxylase subunit: accC (LU699_05130); acetyl-CoA carboxylase carboxyl transferase subunit alpha: LU699_02045; acetyl-CoA carboxylase carboxyl transferase subunit beta: accD (LU699_14505); acetyl-CoA carboxylase biotin carboxyl carrier protein: accB (LU699_05125).
* Succinate <=> Succinyl-CoA. ATP + Succinate + CoA <=> ADP + Orthophosphate + Succinyl-CoA (R00405, EC 6.2.1.5). Catalysed by succinyl-CoA synthetase alpha subunit: sucD (LU699_04640); succinyl-CoA synthetase beta subunit: sucC (LU699_04645).

Modules complete in this genome
* Methylcitrate cycle (M00982)
